Porphyrin and chlorophyll metabolism in Acinetobacter proteolyticus
Subsystem of 1217713.3 (emmamglass/ProbioticsAndWomensHealth), a genome-scale metabolic model of Acinetobacter proteolyticus. It holds 29 reactions and 34 genes.
The model file names no subsystems; reactions are grouped by the subsystem or pathway that their identifiers have in BiGG, VMH, KEGG or MetaCyc, so a group may be only a fragment of its pathway.
The model names genes by KEGG entries, such as ajn:BVL33_09425. These are probably homologs, not this organism's own genes.

1. CobT (rxn38087_c), EC 2.4.2.21
   Dimethylbenzimidazole + Nicotinate ribonucleotide ⇌ Niacin + alpha-Ribazole 5'-phosphate + H+  (cytosol)
   Genes: ajn:BVL33_09425

2. alpha-ribazole 5-phosphate phosphatase (rxn03150_c), EC 3.1.3.73
   H2O + alpha-Ribazole 5'-phosphate → alpha-Ribazole + Phosphate  (cytosol)
   Genes: kre:GWK63_00375 or ads:FPL17_05785

3. Cobs (rxn19322_c), EC 2.7.8.26
   Adenosylcobinamide-GDP + alpha-Ribazole ⇌ Calomide + H+ + GMP  (cytosol)
   Genes: ads:FPL17_05775

4. Atp:Cob(I)Alamin Co-Beta-Adenosyltransferase (rxn08194_c), EC 2.5.1.17
   Cbl + ATP ⇌ Calomide + Triphosphate  (cytosol)
   Genes: ads:FPL17_17770 or tto:Thethe_02117

5. ATP:cobinamide Cobeta-adenosyltransferase (rxn05029_c), EC 2.5.1.17
   Cobinamide + ATP ⇌ Triphosphate + Adenosyl cobinamide  (cytosol)
   Genes: ads:FPL17_17770 or tto:Thethe_02117

6. ATP:cob(I)yrinic acid-a,c-diamide Cobeta-adenosyltransferase (rxn03535_c), EC 2.5.1.17
   Cob(I)yrinate diamide + ATP ⇌ Adenosyl cobyrinate diamide + Triphosphate  (cytosol)
   Genes: ads:FPL17_17770 or tto:Thethe_02117

7. rxn04413 (rxn04413_c), EC 2.7.1.156
   Adenosyl cobinamide + GTP ⇌ Adenosyl cobinamide phosphate + GDP + H+  (cytosol)
   Genes: ads:FPL17_05795

8. Adenosyl cobinamide phosphate guanyltransferase (rxn03537_c), EC 2.7.7.62
   GTP + Adenosyl cobinamide phosphate ⇌ Adenosylcobinamide-GDP + PPi  (cytosol)
   Genes: ads:FPL17_05795

9. Adenosyl cobinamide kinase (rxn03536_c), EC 2.7.1.156
   Adenosyl cobinamide + ATP ⇌ Adenosyl cobinamide phosphate + ADP + H+  (cytosol)
   Genes: ads:FPL17_05795

10. Ferroxidase, Iron Ii:Oxygen Oxidoreductase (rxn31826_c), EC 1.16.3.1
   4 Fe2+ + O2 + 4 H+ ⇌ 4 fe3 + 2 H2O  (cytosol)
   Genes: ads:FPL17_15965 or dvn:HQ394_11640 or ads:FPL17_10325

11. (S)-4-Amino-5-oxopentanoate 4,5-aminomutase (rxn38136_c), EC 5.4.3.8
   L-Glutamate1-semialdehyde ⇌ 5-Aminolevulinate  (cytosol)
   Genes: nfa:NFA_14400 or nah:F5544_08375 or apre:CNX65_15855 or ads:FPL17_00700 or snr:SNOUR_37845

12. 5-Aminolevulinate hydro-lyase(adding 5-aminolevulinate and (rxn28081_c), EC 4.2.1.24
   2 5-Aminolevulinate → Porphobilinogen + 2 H2O + H+  (cytosol)
   Genes: ads:FPL17_09700

13. (4-[2-carboxyethyl]-3-[carboxymethyl]pyrrol-2-yl)methyltransferase (hydrolysing) (rxn30743_c), EC 2.5.1.61, 4.3.1.8
   H2O + 4 Porphobilinogen → 4 NH3 + Hydroxymethylbilane  (cytosol)
   Genes: ads:FPL17_12905

14. Hydroxymethylbilane hydro-lyase(cyclizing) (rxn31104_c), EC 4.2.1.75
   Hydroxymethylbilane ⇌ UroporphyrinogenIII + H2O  (cytosol)
   Genes: ads:FPL17_12900

15. Uroporphyrinogen Iii Decarboxylase (rxn27432_c), EC 4.1.1.37
   4 H+ + UroporphyrinogenIII → CoproporphyrinogenIII + 4 CO2  (cytosol)
   Genes: ads:FPL17_01115

16. Coproporphyrinogen-Iii:S-Adenosyl-L-Methionine Oxidoreductase(Decarboxylating) (rxn32318_c), EC 1.3.98.3, 1.3.99.22
   2 S-Adenosyl-L-methionine + CoproporphyrinogenIII ⇌ ProtoporphyrinogenIX + 2 CO2 + 2 L-Methionine + 2 5'-Deoxyadenosine  (cytosol)
   Genes: cap:CLDAP_23350

17. Protoporphyrinogen Oxidase (Ppox) (rxn31241_c), EC 1.3.3.4
   3 O2 + 2 ProtoporphyrinogenIX ⇌ 6 H2O + 2 Protoporphyrin  (cytosol)
   Genes: cmin:NCTC10288_02224

18. FCLT (rxn30378_c), EC 4.99.1.1
   Protoporphyrin + Fe2+ ⇌ Heme + 2 H+  (cytosol)
   Genes: ads:FPL17_12300

19. Heme O Biosynthesis (rxn38143_c), EC 2.5.1.-
   Heme + Farnesyldiphosphate + H2O ⇌ hemeO + PPi + H+  (cytosol)
   Genes: ads:FPL17_07760

20. Magnesium-protoporphyrin IX chelatase (rxn38539_c), EC 6.6.1.1
   Mg + H2O + ATP + Protoporphyrin ⇌ Mg-protoporphyrin IX + ADP + Phosphate + 3 H+  (cytosol)
   Genes: ssg:Selsp_1208 or elq:Ga0102493_111846 or mka:MK0192

21. Coproporphyrinogen Iii Oxidase (rxn25989_c), EC 1.3.3.3
   O2 + 2 H+ + CoproporphyrinogenIII → 2 H2O + 2 CO2 + ProtoporphyrinogenIX  (cytosol)
   Genes: ads:FPL17_16300

22. Uroporphyrinogen Methyltransferase (rxn35413_c), EC 2.1.1.107
   2 S-Adenosyl-L-methionine + UroporphyrinogenIII ⇌ 2 S-Adenosyl-homocysteine + H+ + Precorrin 2  (cytosol)
   Genes: ads:FPL17_18720 or fmy:HO273_02705

23. S-Adenosyl-L-Methionine:Cobalt-Precorrin-5B (C1)-Methyltransferase (rxn07587_c), EC 2.1.1.195
   Cobalt-precorrin 5B + S-Adenosyl-L-methionine ⇌ Cobalt-precorrin 6 + S-Adenosyl-homocysteine + H+  (cytosol)
   Genes: fpr:FP2_02770 or fpra:CG447_11805 or pth:PTH_0951

24. S-Adenosyl-L-methionine:precorrin-3B C17-methyltransferase (rxn03513_c), EC 2.1.1.131
   Precorrin 3B + S-Adenosyl-L-methionine ⇌ Precorrin 4 + S-Adenosyl-homocysteine + 2 H+  (cytosol)
   Genes: fnc:HMPREF0946_00417

25. precorrin-3B C17-methyltransferase (rxn04047_c), EC 2.1.1.131
   Cobalt-precorrin 3 + S-Adenosyl-L-methionine ⇌ Cobalt-precorrin 4 + S-Adenosyl-homocysteine + H+  (cytosol)
   Genes: fnc:HMPREF0946_00417

26. S-Adenosyl-L-methionine:uroporphyrin-III C-methyltransferase (rxn02774_c), EC 1.3.1.76
   Precorrin 2 + NAD ⇌ Sirohydrochlorin + NADH + 2 H+  (cytosol)
   Genes: ads:FPL17_18720 or fmy:HO273_02705

27. Sirohydrochlorin Ferrochelatase (rxn28987_c), EC 4.99.1.4
   Sirohydrochlorin + Fe2+ ⇌ Siroheme + 2 H+  (cytosol)
   Genes: ads:FPL17_18720 or fmy:HO273_02705

28. Anaerobic Cobalt Chelatase (rxn37661_c), EC 4.99.1.3
   Co2+ + Sirohydrochlorin ⇌ Cobalt-precorrin 2 + 2 H+  (cytosol)
   Genes: kal:KALB_1452

29. RXN-10642 (rxn35415_c), EC 4.1.1.37
   UroporphyrinogenI + 4 H+ → CoproporphyrinogenI + 4 CO2  (cytosol)
   Genes: ads:FPL17_01115